Pathway: Dioxin degradation - Nocardia vulneris
KEGG pathway nvu00621
Organism: Nocardia vulneris (Prokaryotes > Bacteria > Actinomycetota > Nocardia)
Derived from the reference map by orthology, which does not show that the pathway is active here.
Only part of this genome's gene assignments is listed here.
Class: Metabolism > Xenobiotics biodegradation and metabolism

Reactions:
4-Hydroxy-2-oxopentanoate => Pyruvate + Acetaldehyde. Acetaldehyde + Pyruvate <=> 4-Hydroxy-2-oxopentanoate (R00750, EC 4.1.3.39). Catalysed by 4-hydroxy 2-oxovalerate aldolase: dmpG (V7968_10045).
